5-phospho-alpha-D-ribose 1-diphosphate biosynthesis in Thermotoga petrophila RKU-10

Class: Metabolic intermediate biosynthesis. Proteins placed by automatic annotation (unreviewed entries).

Sub-pathway: 5-phospho-alpha-D-ribose 1-diphosphate from D-ribose 5-phosphate (route I)
Step 1 of 1: ribose-phosphate diphosphokinase (EC 2.7.6.1). Genes: prs (Tnap_1178, D2C3G0)
  D-ribose 5-phosphate + ATP = 5-phospho-alpha-D-ribose 1-diphosphate + AMP + H(+) [RHEA:15609]

Not placed at a step:
Member: phosphopentomutase (EC 5.4.2.7). Genes: deoB (Tnap_0797, D2C7F5)
  alpha-D-ribose 1-phosphate = D-ribose 5-phosphate [RHEA:18793]
  2-deoxy-alpha-D-ribose 1-phosphate = 2-deoxy-D-ribose 5-phosphate [RHEA:27658]
